MapMan bin: Chromatin organisation > post-translational histone modification > histone methylation > arginine methylation > TDRD3-TOP3B methyl-arginine reader complex > topoisomerase component TOP3b
Species: Glycine max
Database: MapMan bin assignment (MapMan store resource 533)
Identifier: 12.3.1.2.3.2
Parent bin: Chromatin organisation > post-translational histone modification > histone methylation > arginine methylation > TDRD3-TOP3B methyl-arginine reader complex

Genes assigned to this bin (1):
- LOC100791807 (DNA topoisomerase 3-beta)
